DTTP biosynthesis in Mixta gaviniae

Class: Pyrimidine metabolism. Proteins placed by automatic annotation (unreviewed entries).

Member: thymidylate synthase (EC 2.1.1.45). Genes: thyA (C2E15_17035, A0A2L0IJ57)
  dUMP + (6R)-5,10-methylene-5,6,7,8-tetrahydrofolate = 7,8-dihydrofolate + dTMP [RHEA:12104]
